One subsystem of AGORA2 Actinomyces oris T14V, a genome-scale metabolic model of Actinomyces oris T14V, version 2.01: 8 reactions and 4 genes.

1. 5-Nucleotidase (dUMP), EC 3.1.3.5, 3.1.3.89
   dUMP + H2O -> Deoxyuridine + phosphate  (cytosol)
   Genes: Actinomyces_oris_T14V__.RAST.CDS.658
   Rhea 29358; KEGG R02102; MetaNetX MNXR102028

2. 5-Nucleotidase (UMP), EC 3.1.3.5
   H2O + UMP -> phosphate + Uridine  (cytosol)
   Genes: Actinomyces_oris_T14V__.RAST.CDS.658
   Rhea 29362; KEGG R00963; MetaNetX MNXR102032

3. 5-Nucleotidase (dCMP), EC 3.1.3.5, 3.1.3.89
   dCMP + H2O -> Deoxycytidine + phosphate  (cytosol)
   Genes: Actinomyces_oris_T14V__.RAST.CDS.658
   Rhea 29366; KEGG R01664; MetaNetX MNXR102033

4. Deoxycytidine Deaminase, EC 3.5.4.5
   Deoxycytidine + H2O + H+ -> Deoxyuridine + Ammonium  (cytosol)
   Genes: Actinomyces_oris_T14V__.RAST.CDS.2420 or Actinomyces_oris_T14V__.RAST.CDS.239
   Rhea 13436; KEGG R02485; MetaNetX MNXR97207

5. 5-Nucleotidase (CMP), EC 3.1.3.5, 3.1.3.91
   CMP + H2O -> Cytidine + phosphate  (cytosol)
   Genes: Actinomyces_oris_T14V__.RAST.CDS.658
   Rhea 29370; KEGG R00511; MetaNetX MNXR102034

6. Cytidine Deaminase, EC 3.5.4.5
   Cytidine + H2O + H+ -> Ammonium + Uridine  (cytosol)
   Genes: Actinomyces_oris_T14V__.RAST.CDS.239 or Actinomyces_oris_T14V__.RAST.CDS.2420
   Rhea 16072; KEGG R01878; MetaNetX MNXR97039

7. 5-Nucleotidase (dTMP), EC 3.1.3.35, 3.1.3.5, 3.1.3.89
   dTMP + H2O -> phosphate + Thymidine  (cytosol)
   Genes: Actinomyces_oris_T14V__.RAST.CDS.658
   Rhea 11083; KEGG R01569; MetaNetX MNXR102035

8. Thymidine Phosphorylase, EC 2.4.2.2, 2.4.2.4
   phosphate + Thymidine <-> 2-Deoxy-D-ribose 1-phosphate + Thymine  (cytosol)
   Genes: Actinomyces_oris_T14V__.RAST.CDS.238
   KEGG R01570; MetaNetX MNXR104887

Subsystem: Pyrimidine catabolism